Protein modification > phosphorylation > TKL protein kinase superfamily > LRR-VI protein kinase families > protein kinase (LRR-VI-1)
Anthoceros agrestis, MapMan bin assignment (PLAZA 5.0)

Identifier: 18.4.1.6.1
Parent bin: Protein modification > phosphorylation > TKL protein kinase superfamily > LRR-VI protein kinase families

Genes assigned to this bin (1):
- AagrBONN_evm.TU.Sc2ySwM_228.79
